Entner-Doudoroff pathway in Qingshengfaniella alkalisoli LN3S51

Genome GCF_007855645.1 (Alphaproteobacteria); 1 of 1 orthologous groups present.

- Eda, 2-keto-3-deoxy-6-phosphogluconate aldolase (COG0800; EC 4.1.2.14): FPZ52_RS03860 (WP_146363885.1, 201 aa), FPZ52_RS06815 (WP_146364746.1, 213 aa)
  2-dehydro-3-deoxy-6-phospho-D-gluconate = D-glyceraldehyde 3-phosphate + pyruvate
